Pathway: Peroxisome - Phalaenopsis equestris
KEGG pathway peq04146
Organism: Phalaenopsis equestris (Eukaryotes > Plants > Monocots > Orchid family)
Genes are placed on KEGG's reference pathway by orthology. The organism may not use every step.
Class: Cellular Processes > Transport and catabolism

Interactions and regulation (reference wiring, genes placed by orthology)
  Key: -> activation, -| inhibition, => induced expression, =| repressed expression, --- binding, -+- dissociation, ..> indirect effect, -/- lost interaction, ... state change.
  110028741 [PEX1] is linked to 110028707 [PEX6] (relation type not given)
  110022253 [PEX7] is linked to 110027031 [PEX5] (relation type not given)
  110027031 [PEX5] is linked to 110019666 [PEX14]/110039536 [PEX14] (relation type not given)
  110020933 [PEX13] is linked to 110019666 [PEX14]/110039536 [PEX14] (relation type not given)

Genes
  110030480: peroxisome biogenesis protein 16 [K13335]
  110024710: peroxisome biogenesis protein 3-1-like isoform X1 [K13336]
  110027928: peroxisome biogenesis protein 19-2-like [K13337]
  110028741: peroxisome biogenesis protein 1 isoform X1 [K13338; EC 3.6.4.-]
  110028707: LOW QUALITY PROTEIN: peroxisome biogenesis protein 6 [K13339; EC 3.6.4.-]
  110022253: peroxisome biogenesis protein 7 [K13341]
  110027031: peroxisome biogenesis protein 5 [K13342]
  110019666: peroxisomal membrane protein PEX14 [K13343]
  110039536: peroxisomal membrane protein PEX14-like isoform X1 [K13343]
  110020933: peroxisomal membrane protein 13 [K13344]
  110023774: peroxisome biogenesis protein 12 [K13345]
  110021866: peroxisome biogenesis factor 10 [K13346; EC 2.3.2.27]
  110021002: peroxisome biogenesis protein 2 [K06664; EC 2.3.2.27, 2.3.2.36]
  110021014: peroxisomal membrane protein PMP22-like [K13347]
  110034088: protein sym-1 [K13347]
  110025370: protein Mpv17 isoform X1 [K13348]
  110028282: protein Mpv17 [K13348]
  110037501: uncharacterized protein LOC110037501 [K13348]
  110023923: peroxisomal adenine nucleotide carrier 1-like [K13354]
  110025111: peroxisomal nicotinamide adenine dinucleotide carrier [K13354]
  110035637: 2-hydroxyacyl-CoA lyase [K12261; EC 4.1.2.63]
  110025823: phytanoyl-CoA dioxygenase isoform X1 [K00477; EC 1.14.11.18]
  110022001: acyl-coenzyme A oxidase 3, peroxisomal-like [K00232; EC 1.3.3.6]
  110023866: peroxisomal acyl-coenzyme A oxidase 1-like [K00232; EC 1.3.3.6]
  110028361: acyl-coenzyme A oxidase 4, peroxisomal-like [K00232; EC 1.3.3.6]
  110028379: acyl-coenzyme A oxidase 4, peroxisomal-like [K00232; EC 1.3.3.6]
  110036141: acyl-coenzyme A oxidase 2, peroxisomal [K00232; EC 1.3.3.6]
  110020737: LOW QUALITY PROTEIN: 3-ketoacyl-CoA thiolase 2, peroxisomal-like [K07513; EC 2.3.1.16]
  110036060: 3-ketoacyl-CoA thiolase 2, peroxisomal-like [K07513; EC 2.3.1.16]
  110022199: peroxisomal 2,4-dienoyl-CoA reductase [K13237; EC 1.3.1.124]
  110028721: peroxisomal 2,4-dienoyl-CoA reductase-like [K13237; EC 1.3.1.124]
  110017978: delta(3,5)-Delta(2,4)-dienoyl-CoA isomerase, peroxisomal [K12663; EC 5.3.3.21]
  110018518: ABC transporter D family member 1 [K25819; EC 7.6.2.4]
  110019813: long chain acyl-CoA synthetase 4-like [K01897; EC 6.2.1.3]
  110019952: long chain acyl-CoA synthetase 6, peroxisomal-like isoform X1 [K01897; EC 6.2.1.3]
  110019993: long chain acyl-CoA synthetase 9, chloroplastic-like [K01897; EC 6.2.1.3]
  110021753: long chain acyl-CoA synthetase 1-like [K01897; EC 6.2.1.3]
  110026372: long chain acyl-CoA synthetase 2 [K01897; EC 6.2.1.3]
  110027514: long chain acyl-CoA synthetase 4-like [K01897; EC 6.2.1.3]
  110027919: long-chain-fatty-acid--[acyl-carrier-protein] ligase AEE15, chloroplastic-like [K01897; EC 6.2.1.3]
  110036819: LOW QUALITY PROTEIN: probable acyl-activating enzyme 16, chloroplastic [K01897; EC 6.2.1.3]
  110037326: long chain acyl-CoA synthetase 6, peroxisomal-like [K01897; EC 6.2.1.3]
  110033131: nudix hydrolase 19, chloroplastic [K03426; EC 3.6.1.22]
  110023312: malonyl-CoA decarboxylase, mitochondrial isoform X1 [K01578; EC 4.1.1.9]
  110026231: alcohol-forming fatty acyl-CoA reductase-like [K13356; EC 1.2.1.84]
  110027892: fatty acyl-CoA reductase 2-like [K13356; EC 1.2.1.84]
  110027894: fatty acyl-CoA reductase 2-like [K13356; EC 1.2.1.84]
  110033181: fatty acyl-CoA reductase 3-like [K13356; EC 1.2.1.84]
  110035129: alcohol-forming fatty acyl-CoA reductase-like [K13356; EC 1.2.1.84]
  110032627: mevalonate kinase [K00869; EC 2.7.1.36]
  110038981: LOW QUALITY PROTEIN: serine--glyoxylate aminotransferase [K00830; EC 2.6.1.44, 2.6.1.45, 2.6.1.51]
  110018170: cytosolic isocitrate dehydrogenase [NADP]-like [K00031; EC 1.1.1.42]
  110020843: cytosolic isocitrate dehydrogenase [NADP] [K00031; EC 1.1.1.42]
  110023487: probable sarcosine oxidase [K00306; EC 1.5.3.1, 1.5.3.7]
  110030619: probable sarcosine oxidase [K00306; EC 1.5.3.1, 1.5.3.7]
  110023367: hydroxymethylglutaryl-CoA lyase, mitochondrial-like [K01640; EC 4.1.3.4]
  110033516: hydroxymethylglutaryl-CoA lyase, mitochondrial-like [K01640; EC 4.1.3.4]
  110028003: peroxisomal (S)-2-hydroxy-acid oxidase-like [K11517; EC 1.1.3.15]
  110028703: peroxisomal (S)-2-hydroxy-acid oxidase GLO4-like [K11517; EC 1.1.3.15]
  110039153: peroxisomal (S)-2-hydroxy-acid oxidase [K11517; EC 1.1.3.15]
  110018565: catalase isozyme A [K03781; EC 1.11.1.6]
  110023247: catalase isozyme 1 [K03781; EC 1.11.1.6]
  110025729: catalase isozyme 1-like [K03781; EC 1.11.1.6]
  110025872: superoxide dismutase [Cu-Zn], chloroplastic [K04565; EC 1.15.1.1]
  110031523: superoxide dismutase [Cu-Zn] 4A [K04565; EC 1.15.1.1]
  110031758: superoxide dismutase [Cu-Zn] 2-like [K04565; EC 1.15.1.1]
  110032890: superoxide dismutase [Cu-Zn], chloroplastic-like [K04565; EC 1.15.1.1]
  110035418: superoxide dismutase [Cu-Zn]-like [K04565; EC 1.15.1.1]
  110020915: superoxide dismutase [Fe], chloroplastic-like isoform X1 [K04564; EC 1.15.1.1]
  110027961: superoxide dismutase [Mn], mitochondrial-like [K04564; EC 1.15.1.1]
  110034868: superoxide dismutase [Fe] 2, chloroplastic-like [K04564; EC 1.15.1.1]
  110038759: superoxide dismutase [Fe] 2, chloroplastic-like [K04564; EC 1.15.1.1]
  110018507: xanthine dehydrogenase-like [K00106; EC 1.17.1.4, 1.17.3.2]
  110037823: tropinone reductase-like 3 isoform X1 [K11147; EC 1.1.-.-]
